Organism: Phyllostachys edulis
Source: MapMan bin assignment (PLAZA 5.0)

Genes assigned to this bin (3):
- PH02Gene06328
- PH02Gene09417
- PH02Gene13579

MapMan bin: RNA processing > pre-mRNA splicing > U2-type-intron-specific major spliceosome > U1 small nuclear ribonucleoprotein particle (snRNP) > pre-mRNA splicing regulator (DDX5)
Identifier: 16.2.1.1.4
Parent bin: RNA processing > pre-mRNA splicing > U2-type-intron-specific major spliceosome > U1 small nuclear ribonucleoprotein particle (snRNP)
